Urate degradation in Bauldia litoralis

Class: Purine metabolism. Proteins placed by automatic annotation (unreviewed entries).

Sub-pathway: (S)-allantoin from urate
Step 3 of 3: 2-oxo-4-hydroxy-4-carboxy-5-ureidoimidazoline decarboxylase (EC 4.1.1.97). Genes: SAMN02982931_01080 (A0A1G6B0U4)
  5-hydroxy-2-oxo-4-ureido-2,5-dihydro-1H-imidazole-5-carboxylate + H(+) = (S)-allantoin + CO2 [RHEA:26301]
